Organism: Photorhabdus hindustanensis. Proteins placed by automatic annotation (unreviewed entries).

Member: 3-phenylpropanoate dioxygenase (EC 1.14.12.19). Genes: hcaF (C6H66_09395, A0A2S8Q2U3)
  3-phenylpropanoate + NADH + O2 + H(+) = 3-(cis-5,6-dihydroxycyclohexa-1,3-dien-1-yl)propanoate + NAD(+) [RHEA:20357]
  (E)-cinnamate + NADH + O2 + H(+) = (2E)-3-(cis-5,6-dihydroxycyclohexa-1,3-dien-1-yl)prop-2-enoate + NAD(+) [RHEA:25058]

Pathway: 3-phenylpropanoate degradation (aromatic compound metabolism) in Photorhabdus hindustanensis.
